Regulon: orange1.1g039390m.g targets (part 2 of 2)
Species: Citrus sinensis
Database: PlantRegMap
Method: promoter scan with the factor's binding motif, no further support

Genes with the motif in their promoter, continued:
orange1.1g036447m.g, orange1.1g035296m.g, orange1.1g039045m.g, orange1.1g037277m.g, orange1.1g048384m.g, orange1.1g041244m.g, orange1.1g037895m.g, orange1.1g045218m.g, orange1.1g046347m.g, orange1.1g030475m.g, orange1.1g009850m.g, orange1.1g044508m.g, orange1.1g042775m.g, orange1.1g021704m.g, orange1.1g007386m.g, orange1.1g042246m.g, orange1.1g024948m.g, orange1.1g046463m.g, orange1.1g037820m.g, orange1.1g040599m.g, orange1.1g046097m.g, orange1.1g045836m.g, orange1.1g013547m.g, orange1.1g020397m.g, orange1.1g031527m.g,
orange1.1g022951m.g, orange1.1g014104m.g, orange1.1g037392m.g, orange1.1g047764m.g, orange1.1g028399m.g, orange1.1g046502m.g, orange1.1g038672m.g, orange1.1g025405m.g, orange1.1g045654m.g, orange1.1g043105m.g, orange1.1g046359m.g, orange1.1g022829m.g, orange1.1g043847m.g, orange1.1g015500m.g, orange1.1g018839m.g, orange1.1g033663m.g, orange1.1g048552m.g, orange1.1g021444m.g, orange1.1g037749m.g, orange1.1g040221m.g, orange1.1g033485m.g, orange1.1g013121m.g, orange1.1g035138m.g, orange1.1g045253m.g, orange1.1g043511m.g,
orange1.1g022802m.g, orange1.1g037290m.g, orange1.1g045840m.g, orange1.1g042333m.g, orange1.1g035854m.g, orange1.1g038309m.g, orange1.1g022055m.g, orange1.1g037470m.g, orange1.1g046660m.g, orange1.1g025356m.g, orange1.1g043249m.g, orange1.1g040775m.g, orange1.1g042912m.g, orange1.1g037120m.g, orange1.1g036649m.g, orange1.1g016420m.g, orange1.1g001118m.g, orange1.1g035147m.g, orange1.1g041269m.g, orange1.1g048314m.g, orange1.1g026963m.g, orange1.1g027236m.g, orange1.1g016591m.g, orange1.1g043955m.g, orange1.1g034002m.g,
orange1.1g014195m.g, orange1.1g027044m.g, orange1.1g008992m.g, orange1.1g034153m.g, orange1.1g046864m.g, orange1.1g047886m.g, orange1.1g000506m.g, orange1.1g036758m.g, orange1.1g036242m.g, orange1.1g028183m.g, orange1.1g043736m.g, orange1.1g015891m.g, orange1.1g036981m.g, orange1.1g012424m.g, orange1.1g012292m.g, orange1.1g032326m.g, orange1.1g013546m.g, orange1.1g039779m.g, orange1.1g042640m.g, orange1.1g047187m.g, orange1.1g040287m.g, orange1.1g007273m.g, orange1.1g043122m.g, orange1.1g018508m.g, orange1.1g015550m.g,
orange1.1g039674m.g, orange1.1g034598m.g, orange1.1g001409m.g, orange1.1g046867m.g, orange1.1g001895m.g, orange1.1g026120m.g, orange1.1g014904m.g, orange1.1g045622m.g, orange1.1g030994m.g, orange1.1g025311m.g, orange1.1g002636m.g, orange1.1g027726m.g, orange1.1g018146m.g, orange1.1g027033m.g, orange1.1g032011m.g, orange1.1g027733m.g, orange1.1g044637m.g, orange1.1g035779m.g, orange1.1g039544m.g, orange1.1g035249m.g, orange1.1g038360m.g, orange1.1g044376m.g, orange1.1g037341m.g, orange1.1g022369m.g, orange1.1g023908m.g,
orange1.1g042142m.g, orange1.1g024428m.g, orange1.1g039575m.g, orange1.1g010581m.g, orange1.1g001013m.g, orange1.1g043456m.g, orange1.1g025630m.g, orange1.1g040744m.g, orange1.1g021654m.g, orange1.1g001374m.g, orange1.1g040572m.g, orange1.1g016688m.g, orange1.1g021610m.g, orange1.1g039216m.g, orange1.1g007155m.g, orange1.1g043514m.g, orange1.1g012251m.g, orange1.1g036246m.g, orange1.1g019829m.g, orange1.1g000831m.g, orange1.1g042083m.g, orange1.1g042694m.g, orange1.1g044409m.g, orange1.1g028993m.g, orange1.1g013280m.g,
orange1.1g037958m.g, orange1.1g007321m.g, orange1.1g036534m.g, orange1.1g045830m.g, orange1.1g046797m.g, orange1.1g032039m.g, orange1.1g044010m.g, orange1.1g036739m.g, orange1.1g001034m.g, orange1.1g011199m.g, orange1.1g008580m.g, orange1.1g029059m.g, orange1.1g026226m.g, orange1.1g045599m.g, orange1.1g038007m.g, orange1.1g029091m.g, orange1.1g040143m.g, orange1.1g005867m.g, orange1.1g045795m.g, orange1.1g010472m.g, orange1.1g021632m.g, orange1.1g023790m.g, orange1.1g002346m.g, orange1.1g048070m.g, orange1.1g013641m.g,
orange1.1g037375m.g, orange1.1g042457m.g, orange1.1g015649m.g, orange1.1g033992m.g, orange1.1g048400m.g, orange1.1g010456m.g, orange1.1g032554m.g, orange1.1g001522m.g, orange1.1g014471m.g, orange1.1g047297m.g, orange1.1g044926m.g, orange1.1g005406m.g, orange1.1g040756m.g, orange1.1g045250m.g, orange1.1g019484m.g, orange1.1g039925m.g, orange1.1g002551m.g, orange1.1g020465m.g, orange1.1g020233m.g, orange1.1g042565m.g, orange1.1g045479m.g, orange1.1g016893m.g, orange1.1g023572m.g, orange1.1g048009m.g, orange1.1g010166m.g,
orange1.1g007975m.g, orange1.1g038507m.g, orange1.1g000785m.g, orange1.1g044292m.g, orange1.1g039484m.g, orange1.1g029199m.g, orange1.1g027224m.g, orange1.1g025753m.g, orange1.1g004261m.g, orange1.1g020171m.g, orange1.1g032881m.g, orange1.1g010574m.g, orange1.1g043492m.g, orange1.1g004613m.g, orange1.1g029191m.g, orange1.1g009987m.g, orange1.1g025524m.g, orange1.1g037458m.g, orange1.1g000046m.g, orange1.1g013948m.g, orange1.1g019763m.g, orange1.1g043177m.g, orange1.1g040428m.g, orange1.1g027154m.g, orange1.1g041279m.g,
orange1.1g003415m.g, orange1.1g037673m.g, orange1.1g034351m.g, orange1.1g007699m.g, orange1.1g008521m.g, orange1.1g040959m.g, orange1.1g039893m.g, orange1.1g028051m.g, orange1.1g041580m.g, orange1.1g009411m.g, orange1.1g002424m.g, orange1.1g047476m.g, orange1.1g041786m.g, orange1.1g046700m.g, orange1.1g037836m.g, orange1.1g028883m.g, orange1.1g003674m.g, orange1.1g046511m.g, orange1.1g045871m.g, orange1.1g036283m.g, orange1.1g023910m.g, orange1.1g037765m.g, orange1.1g009728m.g, orange1.1g042780m.g, orange1.1g045388m.g,
orange1.1g047194m.g, orange1.1g004440m.g, orange1.1g041329m.g, orange1.1g037670m.g, orange1.1g014092m.g, orange1.1g022095m.g, orange1.1g023143m.g, orange1.1g018097m.g, orange1.1g040148m.g, orange1.1g005947m.g, orange1.1g005982m.g, orange1.1g047168m.g, orange1.1g007982m.g, orange1.1g032694m.g, orange1.1g035636m.g, orange1.1g031502m.g, orange1.1g043021m.g, orange1.1g045073m.g, orange1.1g016333m.g, orange1.1g014913m.g, orange1.1g048807m.g, orange1.1g048229m.g, orange1.1g048342m.g, orange1.1g008778m.g, orange1.1g027649m.g,
orange1.1g046414m.g, orange1.1g036098m.g, orange1.1g035372m.g, orange1.1g036934m.g, orange1.1g039557m.g, orange1.1g047830m.g, orange1.1g046893m.g, orange1.1g019873m.g, orange1.1g039331m.g, orange1.1g023355m.g, orange1.1g013338m.g, orange1.1g001123m.g, orange1.1g015143m.g, orange1.1g036086m.g, orange1.1g004089m.g, orange1.1g013591m.g, orange1.1g009184m.g, orange1.1g037444m.g, orange1.1g013676m.g, orange1.1g046141m.g, orange1.1g036829m.g, orange1.1g020491m.g, orange1.1g030665m.g, orange1.1g036031m.g, orange1.1g032081m.g,
orange1.1g010814m.g, orange1.1g046219m.g, orange1.1g004862m.g, orange1.1g026049m.g, orange1.1g009532m.g, orange1.1g038715m.g, orange1.1g007831m.g, orange1.1g021921m.g, orange1.1g041641m.g, orange1.1g023487m.g, orange1.1g013790m.g, orange1.1g035894m.g, orange1.1g034283m.g, orange1.1g016078m.g, orange1.1g025814m.g, orange1.1g029220m.g, orange1.1g044984m.g, orange1.1g036712m.g, orange1.1g022083m.g, orange1.1g031226m.g, orange1.1g044471m.g, orange1.1g018691m.g, orange1.1g022239m.g, orange1.1g044780m.g, orange1.1g042373m.g,
orange1.1g040997m.g, orange1.1g044480m.g, orange1.1g016474m.g, orange1.1g032375m.g, orange1.1g044813m.g, orange1.1g001111m.g, orange1.1g013180m.g, orange1.1g018747m.g, orange1.1g048404m.g, orange1.1g015813m.g, orange1.1g027975m.g, orange1.1g004502m.g, orange1.1g043927m.g, orange1.1g028060m.g, orange1.1g010138m.g, orange1.1g038062m.g, orange1.1g002782m.g, orange1.1g041368m.g, orange1.1g037255m.g, orange1.1g041999m.g, orange1.1g042372m.g, orange1.1g008418m.g, orange1.1g012649m.g, orange1.1g000103m.g, orange1.1g045930m.g,
orange1.1g032498m.g, orange1.1g002540m.g, orange1.1g027842m.g, orange1.1g005730m.g, orange1.1g047778m.g, orange1.1g029641m.g, orange1.1g006294m.g, orange1.1g001195m.g, orange1.1g001634m.g, orange1.1g019235m.g, orange1.1g005932m.g, orange1.1g021710m.g, orange1.1g047953m.g, orange1.1g039031m.g, orange1.1g042539m.g, orange1.1g003458m.g, orange1.1g007976m.g, orange1.1g015722m.g, orange1.1g031741m.g, orange1.1g040666m.g, orange1.1g008454m.g, orange1.1g038258m.g, orange1.1g041759m.g, orange1.1g004007m.g, orange1.1g020645m.g,
orange1.1g045794m.g, orange1.1g017369m.g, orange1.1g008827m.g, orange1.1g039107m.g, orange1.1g038409m.g, orange1.1g018689m.g, orange1.1g027945m.g, orange1.1g011452m.g, orange1.1g037504m.g, orange1.1g002208m.g, orange1.1g023293m.g, orange1.1g008223m.g, orange1.1g022859m.g, orange1.1g040956m.g, orange1.1g023707m.g, orange1.1g030286m.g, orange1.1g014956m.g, orange1.1g011252m.g, orange1.1g037528m.g, orange1.1g039237m.g, orange1.1g039708m.g, orange1.1g045711m.g, orange1.1g040681m.g, orange1.1g037238m.g, orange1.1g038316m.g,
orange1.1g036500m.g, orange1.1g010123m.g, orange1.1g006853m.g, orange1.1g038487m.g, orange1.1g000699m.g, orange1.1g029171m.g, orange1.1g033872m.g, orange1.1g018282m.g, orange1.1g019063m.g, orange1.1g032103m.g, orange1.1g037017m.g, orange1.1g001229m.g, orange1.1g010051m.g, orange1.1g021583m.g, orange1.1g008416m.g, orange1.1g021633m.g, orange1.1g006927m.g, orange1.1g046011m.g, orange1.1g007843m.g, orange1.1g041667m.g, orange1.1g026648m.g, orange1.1g015582m.g, orange1.1g016733m.g, orange1.1g026841m.g, orange1.1g031389m.g,
orange1.1g026806m.g, orange1.1g037451m.g, orange1.1g044575m.g, orange1.1g016069m.g, orange1.1g005274m.g, orange1.1g033799m.g, orange1.1g045485m.g, orange1.1g046871m.g, orange1.1g035463m.g, orange1.1g013135m.g, orange1.1g018301m.g, orange1.1g038669m.g, orange1.1g043430m.g, orange1.1g038246m.g, orange1.1g044473m.g, orange1.1g042582m.g, orange1.1g038418m.g, orange1.1g038180m.g, orange1.1g026816m.g, orange1.1g031863m.g, orange1.1g037140m.g, orange1.1g045447m.g, orange1.1g032866m.g, orange1.1g035536m.g, orange1.1g046189m.g,
orange1.1g019841m.g, orange1.1g031301m.g, orange1.1g037279m.g, orange1.1g004074m.g, orange1.1g003810m.g, orange1.1g022238m.g, orange1.1g035489m.g, orange1.1g016852m.g, orange1.1g000487m.g, orange1.1g021795m.g, orange1.1g045010m.g, orange1.1g002204m.g, orange1.1g015333m.g, orange1.1g009612m.g, orange1.1g013697m.g, orange1.1g007611m.g, orange1.1g031262m.g, orange1.1g036112m.g, orange1.1g036063m.g, orange1.1g014240m.g, orange1.1g042746m.g, orange1.1g010855m.g, orange1.1g024656m.g, orange1.1g022295m.g, orange1.1g023573m.g,
orange1.1g026326m.g, orange1.1g046743m.g, orange1.1g041946m.g, orange1.1g014891m.g, orange1.1g041957m.g, orange1.1g043278m.g, orange1.1g044696m.g, orange1.1g042859m.g, orange1.1g013833m.g, orange1.1g016967m.g, orange1.1g008637m.g, orange1.1g009454m.g, orange1.1g004949m.g, orange1.1g014276m.g, orange1.1g006165m.g, orange1.1g018218m.g, orange1.1g046721m.g, orange1.1g045724m.g, orange1.1g035081m.g, orange1.1g014412m.g, orange1.1g045783m.g, orange1.1g044627m.g, orange1.1g029683m.g, orange1.1g046420m.g, orange1.1g024893m.g,
orange1.1g042792m.g, orange1.1g002470m.g, orange1.1g023930m.g, orange1.1g030768m.g, orange1.1g007507m.g, orange1.1g023598m.g, orange1.1g025588m.g, orange1.1g036055m.g, orange1.1g040900m.g, orange1.1g047700m.g, orange1.1g019761m.g, orange1.1g033901m.g, orange1.1g035370m.g, orange1.1g010119m.g, orange1.1g001908m.g, orange1.1g002109m.g, orange1.1g041511m.g, orange1.1g044832m.g, orange1.1g016106m.g, orange1.1g008063m.g, orange1.1g023653m.g, orange1.1g013717m.g, orange1.1g002522m.g, orange1.1g002976m.g, orange1.1g027937m.g,
orange1.1g045926m.g, orange1.1g045712m.g, orange1.1g048580m.g, orange1.1g024517m.g, orange1.1g017448m.g, orange1.1g010193m.g, orange1.1g047567m.g, orange1.1g045110m.g, orange1.1g006099m.g, orange1.1g001911m.g, orange1.1g019720m.g, orange1.1g047277m.g, orange1.1g033318m.g, orange1.1g032124m.g, orange1.1g038565m.g, orange1.1g044324m.g, orange1.1g036465m.g, orange1.1g044871m.g, orange1.1g045050m.g, orange1.1g039989m.g, orange1.1g035781m.g, orange1.1g022270m.g, orange1.1g042351m.g, orange1.1g034248m.g, orange1.1g045213m.g,
orange1.1g030896m.g, orange1.1g036910m.g, orange1.1g008942m.g, orange1.1g019533m.g, orange1.1g048793m.g, orange1.1g027312m.g, orange1.1g046416m.g, orange1.1g047600m.g, orange1.1g023919m.g, orange1.1g047978m.g, orange1.1g023325m.g, orange1.1g034695m.g, orange1.1g006587m.g, orange1.1g004938m.g, orange1.1g005243m.g, orange1.1g044805m.g, orange1.1g034334m.g, orange1.1g047123m.g, orange1.1g015964m.g, orange1.1g010403m.g, orange1.1g021907m.g, orange1.1g015822m.g, orange1.1g001503m.g, orange1.1g035165m.g, orange1.1g045475m.g,
orange1.1g004279m.g, orange1.1g022217m.g, orange1.1g034223m.g, orange1.1g036666m.g, orange1.1g013303m.g, orange1.1g042680m.g, orange1.1g001167m.g, orange1.1g038942m.g, orange1.1g013640m.g, orange1.1g044086m.g, orange1.1g040357m.g, orange1.1g018496m.g, orange1.1g043995m.g, orange1.1g023080m.g, orange1.1g034171m.g, orange1.1g005325m.g, orange1.1g036477m.g, orange1.1g039631m.g, orange1.1g047408m.g, orange1.1g043392m.g, orange1.1g005936m.g, orange1.1g047248m.g, orange1.1g037890m.g, orange1.1g009957m.g, orange1.1g019339m.g,
orange1.1g036407m.g, orange1.1g045527m.g, orange1.1g005318m.g, orange1.1g007271m.g, orange1.1g046939m.g, orange1.1g045279m.g, orange1.1g037490m.g, orange1.1g038678m.g, orange1.1g002213m.g, orange1.1g014869m.g, orange1.1g006196m.g, orange1.1g041057m.g, orange1.1g041331m.g, orange1.1g022140m.g, orange1.1g040324m.g, orange1.1g046120m.g, orange1.1g047765m.g, orange1.1g007775m.g, orange1.1g027358m.g, orange1.1g047905m.g, orange1.1g046132m.g, orange1.1g045335m.g, orange1.1g042043m.g, orange1.1g020576m.g, orange1.1g003612m.g,
orange1.1g022067m.g, orange1.1g005963m.g, orange1.1g036554m.g, orange1.1g041913m.g, orange1.1g041188m.g, orange1.1g033250m.g, orange1.1g024389m.g, orange1.1g017153m.g, orange1.1g012558m.g, orange1.1g048257m.g, orange1.1g047474m.g, orange1.1g044963m.g, orange1.1g007451m.g, orange1.1g005443m.g, orange1.1g007518m.g, orange1.1g018130m.g, orange1.1g040569m.g, orange1.1g043197m.g, orange1.1g002585m.g, orange1.1g041599m.g, orange1.1g043163m.g, orange1.1g046715m.g, orange1.1g024230m.g, orange1.1g018189m.g, orange1.1g032702m.g,
orange1.1g046548m.g, orange1.1g019765m.g, orange1.1g032445m.g, orange1.1g012762m.g, orange1.1g043418m.g, orange1.1g048775m.g, orange1.1g035714m.g, orange1.1g032662m.g, orange1.1g036632m.g, orange1.1g032872m.g, orange1.1g014111m.g, orange1.1g034445m.g, orange1.1g028432m.g, orange1.1g018238m.g, orange1.1g041845m.g, orange1.1g002387m.g, orange1.1g042742m.g, orange1.1g043673m.g, orange1.1g039577m.g, orange1.1g026645m.g, orange1.1g041747m.g, orange1.1g008877m.g, orange1.1g008916m.g, orange1.1g036378m.g, orange1.1g037629m.g,
orange1.1g019945m.g, orange1.1g010984m.g, orange1.1g037626m.g, orange1.1g003600m.g, orange1.1g034213m.g, orange1.1g018297m.g, orange1.1g038285m.g, orange1.1g037068m.g, orange1.1g035695m.g, orange1.1g046836m.g, orange1.1g020914m.g, orange1.1g045563m.g, orange1.1g041633m.g, orange1.1g008567m.g, orange1.1g021546m.g, orange1.1g027328m.g, orange1.1g002110m.g, orange1.1g033119m.g, orange1.1g026351m.g, orange1.1g024044m.g, orange1.1g044041m.g, orange1.1g043131m.g, orange1.1g012855m.g, orange1.1g017385m.g, orange1.1g029264m.g,
orange1.1g026721m.g, orange1.1g047126m.g, orange1.1g013587m.g, orange1.1g046691m.g, orange1.1g008882m.g, orange1.1g015627m.g, orange1.1g025860m.g, orange1.1g014482m.g, orange1.1g004474m.g, orange1.1g025987m.g, orange1.1g046451m.g, orange1.1g006969m.g, orange1.1g043360m.g, orange1.1g042376m.g, orange1.1g043341m.g, orange1.1g021381m.g, orange1.1g001615m.g, orange1.1g035574m.g, orange1.1g006744m.g, orange1.1g015772m.g, orange1.1g041722m.g, orange1.1g034389m.g, orange1.1g006641m.g, orange1.1g040390m.g, orange1.1g037151m.g,
orange1.1g044973m.g, orange1.1g017822m.g, orange1.1g038342m.g, orange1.1g045358m.g, orange1.1g023902m.g, orange1.1g020275m.g, orange1.1g023803m.g, orange1.1g002772m.g, orange1.1g044670m.g, orange1.1g020690m.g, orange1.1g035434m.g, orange1.1g007826m.g, orange1.1g008668m.g, orange1.1g045078m.g, orange1.1g046460m.g, orange1.1g042755m.g, orange1.1g046904m.g, orange1.1g047320m.g, orange1.1g040791m.g, orange1.1g036865m.g, orange1.1g019357m.g, orange1.1g037798m.g, orange1.1g043332m.g, orange1.1g004504m.g, orange1.1g028931m.g,
orange1.1g039791m.g, orange1.1g017171m.g, orange1.1g037899m.g, orange1.1g009663m.g, orange1.1g044274m.g, orange1.1g026173m.g, orange1.1g039608m.g, orange1.1g030422m.g, orange1.1g031181m.g
